Carbon fixation pathways in prokaryotes - Caballeronia insecticola
KEGG pathway buo00720
Organism: Caballeronia insecticola (Prokaryotes > Bacteria > Betaproteobacteria > Caballeronia)
Projected from a reference pathway through KEGG orthologs, so not all of it need apply to this organism.
Class: Metabolism > Energy metabolism

[Phosphate acetyltransferase-acetate kinase pathway, acetyl-CoA => acetate (module M00579, complete in this genome)]
1) Acetyl-CoA <=> Acetyl phosphate. Acetyl-CoA + Orthophosphate <=> CoA + Acetyl phosphate (R00230, EC 2.3.1.8). Catalysed by phosphate acetyltransferase: BRPE64_CCDS00680, BRPE64_DCDS09880.
2) Acetyl phosphate <=> Acetate. ATP + Acetate <=> ADP + Acetyl phosphate (R00315, EC 2.7.2.1). Catalysed by acetate kinase: ackA (BRPE64_BCDS06420), BRPE64_DCDS09870.

[Reductive citrate cycle (Arnon-Buchanan cycle) (module M00173, partly present)]
1) Acetyl-CoA => Pyruvate. Reaction R01196 or R10866. No gene is listed for this step.
2) Pyruvate => Phosphoenolpyruvate. ATP + Pyruvate + H2O <=> AMP + Phosphoenolpyruvate + Orthophosphate (R00199, EC 2.7.9.2). Catalysed by pyruvate, water dikinase: BRPE64_ACDS12070.
3) Phosphoenolpyruvate => Oxaloacetate. Orthophosphate + Oxaloacetate <=> H2O + Phosphoenolpyruvate + CO2 (R00345, EC 4.1.1.31). Catalysed by phosphoenolpyruvate carboxylase: ppc (BRPE64_ACDS06830).
4) Oxaloacetate => (S)-Malate. (S)-Malate + NAD+ <=> Oxaloacetate + NADH + H+ (R00342, EC 1.1.1.37). Catalysed by malate dehydrogenase: mdh (BRPE64_BCDS12990).
5) (S)-Malate <=> Fumarate. (S)-Malate <=> Fumarate + H2O (R01082, EC 4.2.1.2). Catalysed by fumarate hydratase, class I: BRPE64_ACDS10500; fumarate hydratase, class II: BRPE64_ACDS20200, BRPE64_CCDS05970.
6) Fumarate <=> Succinate. Quinone + Succinate <=> Hydroquinone + Fumarate (R02164, EC 1.3.5.1). Catalysed by succinate dehydrogenase flavoprotein subunit: BRPE64_BCDS12950, BRPE64_CCDS01690; succinate dehydrogenase iron-sulfur subunit: BRPE64_BCDS12940, BRPE64_CCDS01700; succinate dehydrogenase cytochrome b subunit: BRPE64_BCDS12970, BRPE64_CCDS01670; succinate dehydrogenase membrane anchor subunit: BRPE64_BCDS12960, BRPE64_CCDS01680.
7) Succinate => Succinyl-CoA. ATP + Succinate + CoA <=> ADP + Orthophosphate + Succinyl-CoA (R00405, EC 6.2.1.5). Catalysed by succinyl-CoA synthetase alpha subunit: BRPE64_ACDS04750, BRPE64_BCDS02470; succinyl-CoA synthetase beta subunit: BRPE64_ACDS04740, BRPE64_BCDS02480.
8) Succinyl-CoA => 2-Oxoglutarate. Reaction R01197. No gene is listed for this step.
9) 2-Oxoglutarate => Isocitrate. Isocitrate + NADP+ <=> 2-Oxoglutarate + CO2 + NADPH + H+ (R00267, EC 1.1.1.42). Catalysed by isocitrate dehydrogenase: icd (BRPE64_ACDS05700), BRPE64_BCDS00970.
10) Isocitrate => cis-Aconitate. Isocitrate <=> cis-Aconitate + H2O (R01900, EC 4.2.1.3). Catalysed by aconitate hydratase A / 2-methylisocitrate dehydratase: acnA (BRPE64_BCDS13040).
11) cis-Aconitate => Citrate. Citrate <=> cis-Aconitate + H2O (R01325, EC 4.2.1.3). Catalysed by aconitate hydratase A / 2-methylisocitrate dehydratase: acnA.
12) Citrate => (3S)-Citryl-CoA. Reaction R01322. No gene is listed for this step.
13) (3S)-Citryl-CoA => Oxaloacetate + Acetyl-CoA. Reaction R00354. No gene is listed for this step.

[Further reactions]
* Acetyl-CoA => Malonyl-CoA. ATP + Acetyl-CoA + HCO3- <=> ADP + Orthophosphate + Malonyl-CoA (R00742, EC 6.4.1.2). Catalysed by acetyl-CoA carboxylase, biotin carboxylase subunit: accC (BRPE64_ACDS23690); acetyl-CoA carboxylase carboxyl transferase subunit alpha: accA (BRPE64_ACDS17830); acetyl-CoA carboxylase carboxyl transferase subunit beta: accD (BRPE64_BCDS12780); acetyl-CoA carboxylase biotin carboxyl carrier protein: accB (BRPE64_ACDS23680).
* (R)-Methylmalonyl-CoA <=> Succinyl-CoA (R00833, EC 5.4.99.2). Catalysed by methylmalonyl-CoA mutase: BRPE64_DCDS11180.
* Acetoacetyl-CoA => Acetyl-CoA. 2 Acetyl-CoA <=> CoA + Acetoacetyl-CoA (R00238, EC 2.3.1.9). Catalysed by acetyl-CoA C-acetyltransferase: BRPE64_ACDS00980, BRPE64_ACDS15610, BRPE64_ACDS15660, yfcY (BRPE64_ACDS16560), BRPE64_BCDS13410, BRPE64_CCDS03180, BRPE64_DCDS12180, BRPE64_ECDS03050.
* 10-Formyltetrahydrofolate => 5,10-Methenyltetrahydrofolate. 5,10-Methenyltetrahydrofolate + H2O <=> 10-Formyltetrahydrofolate + H+ (R01655, EC 3.5.4.9). Catalysed by methylenetetrahydrofolate dehydrogenase (NADP+) / methenyltetrahydrofolate cyclohydrolase: folD (BRPE64_ACDS10160).
* 5,10-Methenyltetrahydrofolate => 5,10-Methylenetetrahydrofolate. 5,10-Methylenetetrahydrofolate + NADP+ <=> 5,10-Methenyltetrahydrofolate + NADPH (R01220, EC 1.5.1.5). Catalysed by methylenetetrahydrofolate dehydrogenase (NADP+) / methenyltetrahydrofolate cyclohydrolase: folD.
* 5,10-Methylenetetrahydrofolate => 5-Methyltetrahydrofolate. 5-Methyltetrahydrofolate + NAD+ <=> 5,10-Methylenetetrahydrofolate + NADH + H+ (R07168, EC 1.5.1.54). Catalysed by methylenetetrahydrofolate reductase (NADH): metF (BRPE64_ACDS26850).
* Acetate => Acetyl-CoA. ATP + Acetate + CoA <=> AMP + Diphosphate + Acetyl-CoA (R00235, EC 6.2.1.1). Catalysed by acetyl-CoA synthetase: BRPE64_ACDS10530, BRPE64_BCDS02730, BRPE64_DCDS01300.

[Modules complete in this genome]
* Phosphate acetyltransferase-acetate kinase pathway, acetyl-CoA => acetate (M00579)
